Fructose and mannose metabolism in Bacillus cereus Rock1 3
Subsystem of AGORA2 Bacillus cereus Rock1 3, a genome-scale metabolic model of Bacillus cereus Rock1 3, version 2.01. It holds 15 reactions and 27 genes.

1. ATP:erythritol 4-phosphotransferase
   ATP + Erythritol <-> ADP + D-Erythritol 4-phosphate  (cytosol)
   Genes: glpK [WP_000759975.1] or BCERE0017_RS04610

2. D-Fructose 1-Phosphate D-Glyceraldehyde-3-Phosphate-Lyase, EC 4.1.2.13
   D-Fructose 1-phosphate <-> Dihydroxyacetone phosphate + D-Glyceraldehyde  (cytosol)
   Genes: BCERE0017_RS25360
   Rhea 30854; KEGG R02568; MetaNetX MNXR99460

3. Triokinase, EC 2.7.1.28
   ATP + D-Glyceraldehyde -> ADP + Glyceraldehyde 3-phosphate + H+  (cytosol)
   Genes: BCERE0017_RS00765 or WP_000869568.1 or BCERE0017_RS05895 or BCERE0017_RS10560 or BCERE0017_RS03710 or BCERE0017_RS01410 or BCERE0017_RS13295
   KEGG R01059; MetaNetX MNXR104940

4. Fructose-2, 6-Bisphosphate 2-Phosphatase, EC 3.1.3.46
   beta-D-fructofuranose 2,6-bisphosphate(4-) + H2O -> D-Fructose 6-phosphate + phosphate  (cytosol)
   Genes: BCERE0017_RS14495 or BCERE0017_RS18970
   KEGG R02731; MetaNetX MNXR99466

5. ADP:D-fructose-6-phosphate 1-phosphotransferase
   ADP + D-Fructose 6-phosphate <-> AMP + D-Fructose 1,6-bisphosphate + H+  (cytosol)
   Genes: BCERE0017_RS02450 or WP_001132873.1

6. ITP:D-fructose-6-phosphate 1-phosphotransferase
   D-Fructose 6-phosphate + ITP(3-) <-> D-Fructose 1,6-bisphosphate + H+ + IDP(3-)  (cytosol)
   Genes: BCERE0017_RS00045 or BCERE0017_RS00050 or I0K03_RS00105 [WP_000148219.1]

7. Mannose-6-Phosphate Isomerase, EC 5.3.1.8
   D-Mannose 6-phosphate <-> D-Fructose 6-phosphate  (cytosol)
   Genes: BCERE0017_RS13870
   KEGG R01819; MetaNetX MNXR101382

8. UTP:D-Fructose-6-Phosphate 1-Phosphotransferase
   D-Fructose 6-phosphate + UTP -> D-Fructose 1,6-bisphosphate + H+ + UDP  (cytosol)
   Genes: BCERE0017_RS00045 or BCERE0017_RS00050 or I0K03_RS00105 [WP_000148219.1]
   MetaNetX MNXR105312

9. Fucokinase, EC 2.7.1.52
   ATP + L-fucose -> ADP + L-Fucose 1-phosphate + H+  (cytosol)
   Genes: BCERE0017_RS17295 or WP_000640839.1
   MetaNetX MNXR99595

10. mannose-1-phosphate guanylyltransferase, EC 2.7.7.13
   GTP + H+ + D-Mannose 1-phosphate -> GDP-alpha-D-mannose(2-) + Diphosphate  (cytosol)
   Genes: BCERE0017_RS20110 or BCERE0017_RS20110
   Rhea 15232; KEGG R00885; MetaNetX MNXR101375

11. Phosphomannomutase, EC 5.4.2.8
   D-Mannose 1-phosphate <-> D-Mannose 6-phosphate  (cytosol)
   Genes: BCERE0017_RS20110
   Rhea 11143; KEGG R01818; MetaNetX MNXR101729

12. salicylaldehyde:NAD+ oxidoreductase
   H2O + NAD+ + Salicylaldehyde <-> 2 H+ + NADH + Salicylic acid, o-Hydroxybenzoic acid  (cytosol)
   Genes: BCERE0017_RS10970 or BCERE0017_RS17735 or asd [WP_000414844.1] or WP_000039424.1

13. xylose isomerase, EC 5.3.1.5
   D-glucose <-> D-Fructose  (cytosol)
   Genes: BCERE0017_RS23810 or I0K03_RS23945 [WP_000103665.1]
   MetaNetX MNXR93649

14. Hexokinase (D-Fructose:ATP), EC 2.7.1.1, 2.7.1.4
   ATP + D-Fructose -> ADP + D-Fructose 6-phosphate + H+  (cytosol)
   KEGG R00867; MetaNetX MNXR100614

15. UTP:D-Tagatose 6-phosphate 1-phosphotransferase
   D-Tagatose 6-phosphate + UTP <-> H+ + D-Tagatose 1,6-biphosphate + UDP  (cytosol)
   Genes: BCERE0017_RS00050 or BCERE0017_RS00045 or I0K03_RS00105 [WP_000148219.1]

Genes: BCERE0017_RS02450, WP_001132873.1, glpK, BCERE0017_RS04610, BCERE0017_RS25360, BCERE0017_RS14495, BCERE0017_RS18970, BCERE0017_RS17295, WP_000640839.1, BCERE0017_RS00045, BCERE0017_RS00050, I0K03_RS00105, BCERE0017_RS20110, BCERE0017_RS13870, BCERE0017_RS10970, BCERE0017_RS17735, asd, WP_000039424.1, BCERE0017_RS00765, WP_000869568.1, BCERE0017_RS05895, BCERE0017_RS10560, BCERE0017_RS03710, BCERE0017_RS01410, BCERE0017_RS13295, BCERE0017_RS23810, I0K03_RS23945